A KEGG organism pathway
Organism: Bifidobacterium scardovii (Prokaryotes > Bacteria > Actinomycetota > Bifidobacterium)
Projected from a reference pathway through KEGG orthologs, so not all of it need apply to this organism.

Reaction sequence 1 (genes listed for only part of it)
1) GTP => Formamidopyrimidine nucleoside triphosphate. GTP + H2O <=> Formamidopyrimidine nucleoside triphosphate (R00428, EC 3.5.4.16). Catalysed by GTP cyclohydrolase IA: BBSC_0622.
2) Formamidopyrimidine nucleoside triphosphate => 2,5-Diaminopyrimidine nucleoside triphosphate. Formamidopyrimidine nucleoside triphosphate + H2O <=> 2,5-Diaminopyrimidine nucleoside triphosphate + Formate (R05046, EC 3.5.4.16). Catalysed by GTP cyclohydrolase IA: BBSC_0622.
3) 2,5-Diaminopyrimidine nucleoside triphosphate <=> 2,5-Diamino-6-(5'-triphosphoryl-3',4'-trihydroxy-2'-oxopentyl)-amino-4-oxopyrimidine (R05048, EC 3.5.4.16). Catalysed by GTP cyclohydrolase IA: BBSC_0622.
4) 2,5-Diamino-6-(5'-triphosphoryl-3',4'-trihydroxy-2'-oxopentyl)-amino-4-oxopyrimidine => 7,8-Dihydroneopterin 3'-triphosphate. 7,8-Dihydroneopterin 3'-triphosphate + H2O <=> 2,5-Diamino-6-(5'-triphosphoryl-3',4'-trihydroxy-2'-oxopentyl)-amino-4-oxopyrimidine (R04639, EC 3.5.4.16). Catalysed by GTP cyclohydrolase IA: BBSC_0622.
5) 7,8-Dihydroneopterin 3'-triphosphate => Dihydroneopterin phosphate. Reaction R04638. No gene is listed for this step.
6) Dihydroneopterin phosphate => 7,8-Dihydroneopterin. Reaction R04621. No gene is listed for this step.
  Alternative to steps 5-6: 7,8-Dihydroneopterin 3'-triphosphate => 7,8-Dihydroneopterin. 7,8-Dihydroneopterin 3'-triphosphate + 3 H2O <=> 7,8-Dihydroneopterin + 3 Orthophosphate (R04620, EC 3.1.3.1). Catalysed by alkaline phosphatase: BBSC_2473.
7) 7,8-Dihydroneopterin => 6-(Hydroxymethyl)-7,8-dihydropterin. 7,8-Dihydroneopterin <=> Glycolaldehyde + 6-(Hydroxymethyl)-7,8-dihydropterin (R03504, EC 4.1.2.25). Catalysed by dihydroneopterin aldolase / 2-amino-4-hydroxy-6-hydroxymethyldihydropteridine diphosphokinase: BBSC_0624.
8) 6-(Hydroxymethyl)-7,8-dihydropterin => 6-Hydroxymethyl-7,8-dihydropterin diphosphate. ATP + 6-(Hydroxymethyl)-7,8-dihydropterin <=> AMP + 6-Hydroxymethyl-7,8-dihydropterin diphosphate (R03503, EC 2.7.6.3). Catalysed by dihydroneopterin aldolase / 2-amino-4-hydroxy-6-hydroxymethyldihydropteridine diphosphokinase: BBSC_0624.
9) From the product of step 7: 6-(Hydroxymethyl)-7,8-dihydropterin => Dihydropteroate. 6-(Hydroxymethyl)-7,8-dihydropterin + 4-Aminobenzoate <=> Dihydropteroate + H2O (R03066, EC 2.5.1.15). Catalysed by dihydropteroate synthase: BBSC_0623.
10) From the product of step 8: 6-Hydroxymethyl-7,8-dihydropterin diphosphate => Dihydropteroate. 6-Hydroxymethyl-7,8-dihydropterin diphosphate + 4-Aminobenzoate <=> Diphosphate + Dihydropteroate (R03067, EC 2.5.1.15). Catalysed by dihydropteroate synthase: BBSC_0623.
11) Dihydropteroate => Dihydrofolate. ATP + Dihydropteroate + L-Glutamate <=> ADP + Orthophosphate + Dihydrofolate (R02237, EC 6.3.2.12, 6.3.2.17). Catalysed by dihydrofolate synthase / folylpolyglutamate synthase: BBSC_1769.
12) Dihydrofolate <=> Tetrahydrofolate. Tetrahydrofolate + NAD+ <=> Dihydrofolate + NADH + H+ (R00936, EC 1.5.1.3). Catalysed by dihydrofolate reductase: BBSC_0603. Alternatively: Tetrahydrofolate + NADP+ <=> Dihydrofolate + NADPH + H+ (R00939, EC 1.5.1.3). Catalysed by dihydrofolate reductase: BBSC_0603.

Further reactions
  Dihydrofolate <=> Folate. Dihydrofolate + NAD+ <=> Folate + NADH + H+ (R02235, EC 1.5.1.3). Catalysed by dihydrofolate reductase: BBSC_0603.
  Folate => Tetrahydrofolate. Tetrahydrofolate + 2 NAD+ <=> Folate + 2 NADH + 2 H+ (R00937, EC 1.5.1.3). Catalysed by dihydrofolate reductase: BBSC_0603.
  Tetrahydrofolate <=> THF-L-glutamate. ATP + Tetrahydrofolate + L-Glutamate <=> ADP + Orthophosphate + THF-L-glutamate (R00942, EC 6.3.2.17). Catalysed by dihydrofolate synthase / folylpolyglutamate synthase: BBSC_1769.
  Folate => Tetrahydrofolate. Tetrahydrofolate + 2 NADP+ <=> Folate + 2 NADPH + 2 H+ (R00940, EC 1.5.1.3). Catalysed by dihydrofolate reductase: BBSC_0603.
  Dihydrofolate <=> Folate. Dihydrofolate + NADP+ <=> Folate + NADPH + H+ (R02236, EC 1.5.1.3). Catalysed by dihydrofolate reductase: BBSC_0603.
  7,8-Dihydrobiopterin => Tetrahydrobiopterin. Tetrahydrobiopterin + NADP+ <=> 7,8-Dihydrobiopterin + NADPH + H+ (R11765, EC 1.5.1.3). Catalysed by dihydrofolate reductase: BBSC_0603.
  Chorismate => 4-Amino-4-deoxychorismate. Chorismate + L-Glutamine <=> 4-Amino-4-deoxychorismate + L-Glutamate (R01716, EC 2.6.1.85). Catalysed by para-aminobenzoate synthetase component II: BBSC_0065.
  THF-polyglutamate <=> THF-polyglutamate. ATP + THF-polyglutamate(n) + L-Glutamate <=> ADP + Orthophosphate + THF-polyglutamate(n+1) (R04241, EC 6.3.2.17). Catalysed by dihydrofolate synthase / folylpolyglutamate synthase: BBSC_1769.

The pathway described above: Folate biosynthesis - Bifidobacterium scardovii
KEGG pathway bsca00790
Class: Metabolism > Metabolism of cofactors and vitamins
